Anaplerotic Reactions in Amphiplicatus metriothermophilus CGMCC 1 12710
Subsystem of EMBL GEMs Amphiplicatus metriothermophilus CGMCC 1 12710, a genome-scale metabolic model of Amphiplicatus metriothermophilus CGMCC 1 12710. It holds 7 reactions and 8 genes.
The model file names no subsystems; reactions are grouped by the subsystem or pathway that their identifiers have in BiGG, VMH, KEGG or MetaCyc, so a group may be only a fragment of its pathway.

1. Isocitrate lyase (ICL), EC 4.1.3.1
   Isocitrate => Glyoxylate + Succinate  (cytosol)
   Genes: WP_089410891.1

2. Malate synthase (MALS), EC 2.3.3.9
   Acetyl-CoA + Glyoxylate + H2O => CoA + H+ + L-Malate  (cytosol)
   Genes: WP_089412843.1

3. Malic enzyme (NADP) (ME2), EC 1.1.1.40
   L-Malate + NADP+ => CO2 + NADPH + Pyruvate  (cytosol)
   Genes: WP_089411084.1

4. Inorganic diphosphatase (PPA), EC 3.6.1.1
   H2O + Diphosphate => H+ + 2 Phosphate  (cytosol)
   Genes: WP_089412403.1 or WP_089412858.1 or WP_089413413.1

5. Inorganic triphosphatase (PPA2), EC 3.6.1.25
   H2O + Inorganic triphosphate => H+ + Phosphate + Diphosphate  (cytosol)
   Genes: WP_089412403.1 or WP_089413413.1

6. Phosphoenolpyruvate carboxylase (PPC), EC 4.1.1.31
   CO2 + H2O + Phosphoenolpyruvate => H+ + Oxaloacetate + Phosphate  (cytosol)
   Genes: WP_089411226.1

7. Phosphoenolpyruvate carboxykinase (PPCK), EC 4.1.1.49
   ATP + Oxaloacetate => ADP + CO2 + Phosphoenolpyruvate  (cytosol)
   Genes: WP_089410919.1